CTP biosynthesis via de novo pathway in Metapseudomonas resinovorans NBRC 106553

Class: Pyrimidine metabolism. Proteins placed by automatic annotation (unreviewed entries).

Sub-pathway: UDP from UMP (UMPK route)
Step 1 of 1: UMP kinase (EC 2.7.4.22). Genes: pyrH (PCA10_45320, S6BLX8)
  UMP + ATP = UDP + ADP [RHEA:24400]

Sub-pathway: CTP from UDP
Step 2 of 2: CTP synthase (glutamine hydrolyzing) (EC 6.3.4.2). Genes: pyrG (PCA10_45160, S6AVH0)
  UTP + L-glutamine + ATP + H2O = CTP + L-glutamate + ADP + phosphate + 2 H(+) [RHEA:26426]
  L-glutamine + H2O = L-glutamate + NH4(+) [RHEA:15889]
  UTP + NH4(+) + ATP = CTP + ADP + phosphate + 2 H(+) [RHEA:16597]

Not placed at a step:
Other members. Genes: PCA10_41460 (S6AUM4)
